# Lysine biosynthesis - Xenorhabdus bovienii CS03
KEGG pathway xbv00300
Organism: Xenorhabdus bovienii CS03 (Prokaryotes > Bacteria > Enterobacteria > Xenorhabdus)
Derived from the reference map by orthology, which does not show that the pathway is active here.
Class: Metabolism > Amino acid metabolism

Lysine biosynthesis, succinyl-DAP pathway, aspartate => lysine (module M00016, partly present)
(1) L-Aspartate => 4-Phospho-L-aspartate. ATP + L-Aspartate <=> ADP + 4-Phospho-L-aspartate (R00480, EC 2.7.2.4). Catalysed by aspartate kinase: lysC (XBW1_4127); bifunctional aspartokinase / homoserine dehydrogenase 1: thrA (XBW1_1098); bifunctional aspartokinase / homoserine dehydrogenase 2: metL (XBW1_4628).
(2) 4-Phospho-L-aspartate => L-Aspartate 4-semialdehyde. L-Aspartate 4-semialdehyde + Orthophosphate + NADP+ <=> 4-Phospho-L-aspartate + NADPH + H+ (R02291, EC 1.2.1.11). Catalysed by aspartate-semialdehyde dehydrogenase: asd (XBW1_0012).
(3) L-Aspartate 4-semialdehyde => (2S,4S)-4-Hydroxy-2,3,4,5-tetrahydrodipicolinate. L-Aspartate 4-semialdehyde + Pyruvate <=> (2S,4S)-4-Hydroxy-2,3,4,5-tetrahydrodipicolinate + H2O (R10147, EC 4.3.3.7). Catalysed by 4-hydroxy-tetrahydrodipicolinate synthase: dapA (XBW1_2394).
(4) (2S,4S)-4-Hydroxy-2,3,4,5-tetrahydrodipicolinate => 2,3,4,5-Tetrahydrodipicolinate. 2,3,4,5-Tetrahydrodipicolinate + NAD+ + H2O <=> (2S,4S)-4-Hydroxy-2,3,4,5-tetrahydrodipicolinate + NADH + H+ (R04198, EC 1.17.1.8). Catalysed by 4-hydroxy-tetrahydrodipicolinate reductase: dapB (XBW1_1044). Alternatively: 2,3,4,5-Tetrahydrodipicolinate + NADP+ + H2O <=> (2S,4S)-4-Hydroxy-2,3,4,5-tetrahydrodipicolinate + NADPH + H+ (R04199, EC 1.17.1.8). Catalysed by 4-hydroxy-tetrahydrodipicolinate reductase: dapB.
(5) 2,3,4,5-Tetrahydrodipicolinate => N-Succinyl-2-L-amino-6-oxoheptanedioate. Succinyl-CoA + 2,3,4,5-Tetrahydrodipicolinate + H2O <=> CoA + N-Succinyl-2-L-amino-6-oxoheptanedioate (R04365, EC 2.3.1.117). Catalysed by 2,3,4,5-tetrahydropyridine-2,6-dicarboxylate N-succinyltransferase: dapD (XBW1_4175).
(6) N-Succinyl-2-L-amino-6-oxoheptanedioate <=> N-Succinyl-LL-2,6-diaminoheptanedioate. Reaction R04475. No gene is listed for this step.
(7) N-Succinyl-LL-2,6-diaminoheptanedioate => LL-2,6-Diaminoheptanedioate. N-Succinyl-LL-2,6-diaminoheptanedioate + H2O <=> Succinate + LL-2,6-Diaminoheptanedioate (R02734, EC 3.5.1.18). Catalysed by succinyl-diaminopimelate desuccinylase: dapE (XBW1_2385).
(8) LL-2,6-Diaminoheptanedioate <=> meso-2,6-Diaminoheptanedioate (R02735, EC 5.1.1.7). Catalysed by diaminopimelate epimerase: dapF (XBW1_4508).
(9) meso-2,6-Diaminoheptanedioate => L-Lysine. meso-2,6-Diaminoheptanedioate <=> L-Lysine + CO2 (R00451, EC 4.1.1.20). Catalysed by diaminopimelate decarboxylase: lysA (XBW1_3681).

Further reactions
meso-2,6-Diaminoheptanedioate => UDP-N-acetylmuramoyl-L-alanyl-gamma-D-glutamyl-meso-2,6-diaminopimelate. ATP + UDP-N-acetylmuramoyl-L-alanyl-D-glutamate + meso-2,6-Diaminoheptanedioate <=> ADP + Orthophosphate + UDP-N-acetylmuramoyl-L-alanyl-gamma-D-glutamyl-meso-2,6-diaminopimelate (R02788, EC 6.3.2.13). Catalysed by UDP-N-acetylmuramoyl-L-alanyl-D-glutamate--2,6-diaminopimelate ligase: murE (XBW1_3916).
UDP-N-acetylmuramoyl-L-alanyl-gamma-D-glutamyl-meso-2,6-diaminopimelate => UDP-N-acetylmuramoyl-L-alanyl-D-glutamyl-6-carboxy-L-lysyl-D-alanyl-D-alanine. ATP + UDP-N-acetylmuramoyl-L-alanyl-gamma-D-glutamyl-meso-2,6-diaminopimelate + D-Alanyl-D-alanine <=> ADP + Orthophosphate + UDP-N-acetylmuramoyl-L-alanyl-D-glutamyl-6-carboxy-L-lysyl-D-alanyl-D-alanine (R04617, EC 6.3.2.10). Catalysed by UDP-N-acetylmuramoyl-tripeptide--D-alanyl-D-alanine ligase: murF (XBW1_3915).
L-Homoserine <=> L-Aspartate 4-semialdehyde. L-Homoserine + NAD+ <=> L-Aspartate 4-semialdehyde + NADH + H+ (R01773, EC 1.1.1.3). Catalysed by bifunctional aspartokinase / homoserine dehydrogenase 1: thrA; bifunctional aspartokinase / homoserine dehydrogenase 2: metL.
L-Homoserine <=> L-Aspartate 4-semialdehyde. L-Homoserine + NADP+ <=> L-Aspartate 4-semialdehyde + NADPH + H+ (R01775, EC 1.1.1.3). Catalysed by bifunctional aspartokinase / homoserine dehydrogenase 1: thrA; bifunctional aspartokinase / homoserine dehydrogenase 2: metL.

Compounds on the reference map, across all species
Acetyl-CoA; 2-Oxoglutarate; L-Lysine; L-Aspartate; L-Homoserine; 2-Oxoadipate; L-Aspartate 4-semialdehyde; N6-(L-1,3-Dicarboxypropyl)-L-lysine; LL-2,6-Diaminoheptanedioate; meso-2,6-Diaminoheptanedioate; L-2-Aminoadipate; (R)-2-Hydroxybutane-1,2,4-tricarboxylate; 4-Phospho-L-aspartate; L-2-Amino-6-oxoheptanedioate; 2,3,4,5-Tetrahydrodipicolinate; (Z)-But-1-ene-1,2,4-tricarboxylate; L-2-Aminoadipate 6-semialdehyde; N6-Acetyl-LL-2,6-diaminoheptanedioate; N-Succinyl-LL-2,6-diaminoheptanedioate; N-Succinyl-2-L-amino-6-oxoheptanedioate; UDP-N-acetylmuramoyl-L-alanyl-gamma-D-glutamyl-meso-2,6-diaminopimelate; UDP-N-acetylmuramoyl-L-alanyl-D-glutamyl-6-carboxy-L-lysyl-D-alanyl-D-alanine; alpha-Aminoadipoyl-S-acyl enzyme; N-Acetyl-L-2-amino-6-oxopimelate; L-2-Aminoadipate adenylate; Homoisocitrate; L-Pyrrolysine; LysW-gamma-L-alpha-aminoadipate; LysW-gamma-L-alpha-aminoadipyl 6-phosphate; LysW-gamma-L-alpha-aminoadipate 6-semialdehyde; LysW-gamma-L-lysine; (2S,4S)-4-Hydroxy-2,3,4,5-tetrahydrodipicolinate; (2R,3R)-3-Methylornithine; (2R,3R)-3-Methylornithinyl-N6-lysine; (2R,3R)-3-Methylglutamyl-5-semialdehyde-N6-lysine

Related pathways
Glycolysis / Gluconeogenesis; Citrate cycle (TCA cycle); Alanine, aspartate and glutamate metabolism; Glycine, serine and threonine metabolism; Lysine degradation; Peptidoglycan biosynthesis; Pyruvate metabolism
